Organism: Spinacia oleracea
Source: PlantRegMap
Method: promoter scan with the factor's binding motif, no further support

Genes with the motif in their promoter (231):
Sp_207821z12347, Sp_036600_urpa, Sp_176690_aofx, Sp_199880_nmrq, Sp_209271z16102, Sp_040530_xuja, Sp_050190_yjus, Sp_060361z2167, Sp_100320_khfz, Sp_116560_atik, Sp_156290_ejss, Sp_171160_fxje, Sp_040580_ehet, Sp_195810_spiy, Sp_096591z3455, Sp_086750_wfno, Sp_035590_pqjw, Sp_138380_syjn, Sp_041700_gpem, Sp_144430_okwc, Sp_056850_nngi, Sp_191150_pwat, Sp_096560_khto, Sp_208781z15066, Sp_099710_djpr,
Sp_209041z15636, Sp_056611z2041, Sp_049880_hzrx, Sp_033110_oanj, Sp_208151z12973, Sp_192820_yzuj, Sp_056231z2026, Sp_159340_zdui, Sp_208331z13669, Sp_137460_oryc, Sp_030450_eepn, Sp_108440_tegm, Sp_004650_oaoa, Sp_179470_iwtz, Sp_096860_zftn, Sp_015470_jaqu, Sp_210941z17316, Sp_021960_hxuk, Sp_184150_zene, Sp_144340_gfzg, Sp_178530_memd, Sp_004720_cree, Sp_141620_znxg, Sp_208181z13027, Sp_067350_aixp,
Sp_208781z15042, Sp_032630_znmg, Sp_182060_kjya, Sp_094370_xrrz, Sp_181980_typk, Sp_166010_irrt, Sp_009040_prxc, Sp_152870_dgxh, Sp_210730_hhfr, Sp_139020_wyoq, Sp_067010_wanc, Sp_160900_eqah, Sp_011711z598, Sp_160721z6625, Sp_208781z15063, Sp_138420_duhm, Sp_203990_uedr, Sp_210540_natg, Sp_111070_gdwh, Sp_090960_gecp, Sp_208211z13222, Sp_150080_mumn, Sp_145070_nigy, Sp_137220_zkdn, Sp_056551z2037,
Sp_124210_hdee, Sp_177080_kpni, Sp_154930_cdth, Sp_155530_uhsd, Sp_209211z15869, Sp_113390_jhen, Sp_030600_pkqp, Sp_173120_ezmh, Sp_202340_kixe, Sp_202700_tezg, Sp_000130_rrkh, Sp_166320_mrji, Sp_177510_rknn, Sp_201440_tadm, Sp_208181z13028, Sp_085060_arwu, Sp_127440_wyai, Sp_022560_ratn, Sp_209101z15769, Sp_208441z14001, Sp_150050_fema, Sp_187540_rgkj, Sp_201010_mwds, Sp_077340_xxuf, Sp_173070_xrri,
Sp_025490_kdjm, Sp_117040_fhpe, Sp_158980_uomx, Sp_125200_spes, Sp_126290_qmgx, Sp_116010_dixi, Sp_208441z14002, Sp_038300_roua, Sp_085130_iaao, Sp_208211z13217, Sp_046000_gmyf, Sp_030470_mrhc, Sp_058280_mmyn, Sp_151770_yzaf, Sp_188270_jjoj, Sp_207981z12471, Sp_164710_asrp, Sp_120881z4598, Sp_099171z3578, Sp_103690_ddzw, Sp_179230_gezi, Sp_135001z5150, Sp_014470_heme, Sp_099450_wrnx, Sp_140681z5420,
Sp_163150_zwzy, Sp_205240_mfdn, Sp_118950_uhdt, Sp_083011z2926, Sp_204541z11793, Sp_169110_iaog, Sp_059050_frdp, Sp_141130_gept, Sp_046530_utsi, Sp_210621z17214, Sp_090450_azqr, Sp_105350_ujxr, Sp_015060_ouyw, Sp_192471z9874, Sp_100250_weix, Sp_136660_mruh, Sp_061390_dzrw, Sp_053480_mhqw, Sp_209750_fnpe, Sp_215340_grry, Sp_204731z11836, Sp_033350_wroo, Sp_022080_rgsr, Sp_033100_eiso, Sp_023121z906,
Sp_012220_rmio, Sp_195511z10212, Sp_164400_rtzr, Sp_105310_rtnd, Sp_106331z3844, Sp_052340_ouyj, Sp_181000_ysop, Sp_088270_yzgj, Sp_134200_uqix, Sp_208801z15104, Sp_033871z1236, Sp_181150_zuah, Sp_208691z14733, Sp_003230_fdpg, Sp_056530_tenc, Sp_042950_macj, Sp_015570_idof, Sp_163270_trzc, Sp_163170_knpf, Sp_071581z2494, Sp_128260_chcn, Sp_079350_kngz, Sp_086490_oruj, Sp_010380_mgia, Sp_126320_yfkn,
Sp_043640_gfmq, Sp_115820_tjmy, Sp_116651z4447, Sp_051540_kfqc, Sp_175100_qmuw, Sp_131120_ipnz, Sp_208761z14856, Sp_036070_rcaw, Sp_211351z17464, Sp_209761z16540, Sp_158811z6473, Sp_006760_cnhq, Sp_046731z1737, Sp_015270_ingn, Sp_078130_rjgf, Sp_170280_hqto, Sp_005970_nffr, Sp_084500_wzxp, Sp_145350_qqet, Sp_008900_gefx, Sp_208661z14647, Sp_208331z13664, Sp_210971z17344, Sp_187531z9155, Sp_004910_xtff,
Sp_065710_scjp, Sp_087020_nsfh, Sp_144861z5607, Sp_211620_ooug, Sp_178020_yppy, Sp_186671z9081, Sp_013991z676, Sp_020070_xujw, Sp_024760_amgu, Sp_174050_ctdq, Sp_046001z1714, Sp_074630_ygho, Sp_047910_qrjz, Sp_208781z14976, Sp_134800_omon, Sp_057670_uqum, Sp_123930_zski, Sp_193260_dmnk, Sp_000940_nrxn, Sp_013330_qkot, Sp_033430_uuxs, Sp_174250_gwpk, Sp_068071z2381, Sp_119600_uxeo, Sp_208071z12850,
Sp_079221z2744, Sp_206990_wxqi, Sp_202771z11244, Sp_062210_hpcn, Sp_182000_ynnk, Sp_191080_nhpz

Regulon: Sp_140790_ggkr targets
